Organism: Mesorhizobium delmotii. Proteins placed by automatic annotation (unreviewed entries).

Sub-pathway: dUMP from dCTP (dUTP route)
Step 2 of 2: dUTP diphosphatase (EC 3.6.1.23). Genes: dut (BQ8482_110658, A0A2P9AC79)
  dUTP + H2O = dUMP + diphosphate + H(+) [RHEA:10248]

Pathway: dUMP biosynthesis (pyrimidine metabolism) in Mesorhizobium delmotii.
